Vitamin B2 metabolism in Lachnospiraceae nov ERR171267
Subsystem of AGORA2 Lachnospiraceae nov ERR171267, a genome-scale metabolic model of Lachnospiraceae nov ERR171267, version 2.01. It holds 4 reactions and 7 genes.
Reactions are grouped by the subsystem they have in other AGORA2 strains.

1. GTP diphosphokinase, EC 2.7.6.5
   ATP + GTP -> AMP + Guanosine 3-diphosphate 5-triphosphate + H+  (cytoplasm)
   Genes: ERR171267.contigs.RAST.CDS.2367 or ERR171267.contigs.RAST.CDS.6643 or ERR171267.contigs.RAST.CDS.5693 or ERR171267.contigs.RAST.CDS.6229
   MetaNetX MNXR69192

2. 5-Nucleotidase (dTMP), EC 3.1.3.35, 3.1.3.5, 3.1.3.89
   H2O + NMN -> phosphate + N-Ribosylnicotinamide  (cytoplasm)
   Genes: ERR171267.contigs.RAST.CDS.6059 or ERR171267.contigs.RAST.CDS.2345
   MetaNetX MNXR15016

3. Riboflavin Kinase, EC 2.7.1.26
   ATP + Riboflavin -> ADP + FMN + H+  (cytoplasm)
   Genes: ERR171267.contigs.RAST.CDS.372 and ERR171267.contigs.RAST.CDS.372
   KEGG R00549; MetaNetX MNXR103429

4. FMN Adenylyltransferase, EC 2.7.7.2
   ATP + FMN + H+ -> FAD + Diphosphate  (cytoplasm)
   Genes: ERR171267.contigs.RAST.CDS.372 and ERR171267.contigs.RAST.CDS.372
   Rhea 17240; KEGG R00161; MetaNetX MNXR95501

Genes: ERR171267.contigs.RAST.CDS.372, ERR171267.contigs.RAST.CDS.2367, ERR171267.contigs.RAST.CDS.6643, ERR171267.contigs.RAST.CDS.5693, ERR171267.contigs.RAST.CDS.6229, ERR171267.contigs.RAST.CDS.6059, ERR171267.contigs.RAST.CDS.2345